AGORA2 Gemmiger formicilis ERR1204047: genome-scale metabolic model of Gemmiger formicilis ERR1204047 (version 2.01)
AGORA2 reconstructs the metabolism of human-associated microbes: drafts from KBase/ModelSEED refined with the DEMETER pipeline (Heinken et al. 2023, PMID 36658342).

The model has 977 reactions, 918 metabolites and 587 genes. Metabolites by compartment: cytoplasm 820, extracellular 98.
Reactions are grouped by the subsystem they have in other AGORA2 strains.

Subsystems (reactions, genes):
- Glycerophospholipid metabolism: 157, 15
- Exchange/demand reaction: 107, 107
- Transport, extracellular: 106, 77
- Fatty acid synthesis: 98, 9
- Nucleotide interconversion: 40, 24
- Cell wall biosynthesis: 30, 21
- Valine, leucine, and isoleucine metabolism: 23, 12
- Pyrimidine synthesis: 23, 20
- Glycolysis/gluconeogenesis: 22, 23
- Vitamin B12 metabolism: 19, 11
- Peptide metabolism: 18, 2
- Pentose phosphate pathway: 17, 15
- Starch and sucrose metabolism: 16, 21
- Pyruvate metabolism: 15, 16
- Aminosugar metabolism: 15, 24
- NAD metabolism: 15, 10
- Arginine and proline metabolism: 14, 15
- Ubiquinone and other terpenoid-quinone biosynthesis: 14, 2
- Methionine and cysteine metabolism: 12, 12
- Glycine, serine, alanine, and threonine metabolism: 12, 11
- Purine synthesis: 11, 9
- Terpenoid backbone biosynthesis: 11, 6
- Histidine metabolism: 10, 11
- Phenylalanine metabolism: 10, 11
- Fructose and mannose metabolism: 10, 11
- Citric acid cycle: 10, 8
- Purine catabolism: 9, 6
- Folate metabolism: 9, 5
- Vitamin B6 metabolism: 8, 5
- Fatty acid oxidation: 8, 4
- CoA synthesis: 8, 8
- Pentose and glucuronate interconversions: 8, 10
- Butanoate metabolism: 7, 4
- Alanine and aspartate metabolism: 7, 11
- Glutamate metabolism: 6, 10
- Lysine metabolism: 5, 5
- Urea cycle: 5, 5
- Respiration: 5, 7
- Pyrimidine catabolism: 5, 3
- Propanoate metabolism: 4, 4
- Nucleotide salvage pathway: 4, 3
- Cholesterol metabolism: 4, 3
- Galactose metabolism: 4, 15
- Plant polysaccharide degradation: 4, 2
- Lipopolysaccharide biosynthesis: 4, 5
- Vitamin B2 metabolism: 3, 4
- Glyoxylate and dicarboxylate metabolism: 3, 7
- Tyrosine metabolism: 3, 5
- Glutathione metabolism: 2, 2
- Nucleotide sugar metabolism: 2, 2
- Unassigned: 2, 3
- Thiamine metabolism: 2, 3
- Tryptophan metabolism: 1, 1
- Biotin metabolism: 1, 1
- Benzoate degradation: 1, 1
- Heme synthesis: 1, 1
- tRNA Charging: 1, 1
- Miscellaneous: 1, 0
- Squalene and cholesterol synthesis: 1, 0
- Oxidative phosphorylation: 1, 1
- ROS detoxification: 1, 2
- Sulfur metabolism: 1, 1
- Reactions with no subsystem: 1, 0